Organism: Halosaccharopolyspora lacisalsi. Proteins placed by automatic annotation (unreviewed entries).

Sub-pathway: L-threonine from L-aspartate
Step 1 of 5: aspartate kinase (EC 2.7.2.4). Genes: FHX42_004809 (A0A839E2B9)
  L-aspartate + ATP = 4-phospho-L-aspartate + ADP [RHEA:23776]
Step 2 of 5: aspartate-semialdehyde dehydrogenase (EC 1.2.1.11). Genes: asd (FHX42_004808, A0A839DZP4)
  L-aspartate 4-semialdehyde + phosphate + NADP(+) = 4-phospho-L-aspartate + NADPH + H(+) [RHEA:24284]
Step 3 of 5: homoserine dehydrogenase (EC 1.1.1.3). Genes: FHX42_002526 (A0A839E0H6)
  L-homoserine + NAD(+) = L-aspartate 4-semialdehyde + NADH + H(+) [RHEA:15757]
  L-homoserine + NADP(+) = L-aspartate 4-semialdehyde + NADPH + H(+) [RHEA:15761]
Step 4 of 5: homoserine kinase (EC 2.7.1.39). Genes: thrB (FHX42_002528, A0A839E0A7)
  L-homoserine + ATP = O-phospho-L-homoserine + ADP + H(+) [RHEA:13985]
Step 5 of 5: threonine synthase (EC 4.2.3.1). Genes: FHX42_002527 (A0A839DY82)
  O-phospho-L-homoserine + H2O = L-threonine + phosphate [RHEA:10840]

Pathway: L-threonine biosynthesis (amino-acid biosynthesis) in Halosaccharopolyspora lacisalsi.
